MapMan bin: Phytohormone action > auxin > transport
Species: Panicum hallii
Database: MapMan bin assignment (PLAZA 5.0)
Identifier: 11.2.4
Parent bin: Phytohormone action > auxin
Child terms with annotated genes: Phytohormone action > auxin > transport > polar auxin transport (17); Phytohormone action > auxin > transport > auxin efflux transporter (PILS) (6); Phytohormone action > auxin > transport > auxin efflux transporter (ABCB19) (2)

Phytohormone action > auxin > transport > polar auxin transport (17):
- Pahal.4G056900
- Pahal.2G178200
- Pahal.2G324100
- Pahal.3G497900
- Pahal.5G122200
- Pahal.4G267000
- Pahal.1G382200
- Pahal.8G075000
- Pahal.5G493100
- Pahal.5G229600
- Pahal.2G323500
- Pahal.5G041700
- Pahal.3G019450
- Pahal.9G155000
- Pahal.5G182100
- Pahal.8G021300
- Pahal.3G169600

Phytohormone action > auxin > transport > auxin efflux transporter (PILS) (6):
- Pahal.1G301800
- Pahal.1G302100
- Pahal.2G314600
- Pahal.2G360900
- Pahal.5G113200
- Pahal.9G620200

Phytohormone action > auxin > transport > auxin efflux transporter (ABCB19) (2):
- Pahal.7G310400
- Pahal.7G176700
